One subsystem of EMBL GEMs Silvibacterium bohemicum S15, a genome-scale metabolic model of Silvibacterium bohemicum S15: 3 reactions and 4 genes.
The model file names no subsystems; reactions are grouped by the subsystem or pathway that their identifiers have in BiGG, VMH, KEGG or MetaCyc, so a group may be only a fragment of its pathway.

- L-Alanine + H2O + NAD+ => H+ + NADH + Ammonium + Pyruvate in the cytosol. L-alanine dehydrogenase (EC 1.4.1.1), encoded by WP_050061027.1.
- Glyceraldehyde 3-phosphate + L-Glutamine + Alpha-D-Ribose 5-phosphate => L-Glutamate + H+ + 3 H2O + Phosphate + Pyridoxal 5'-phosphate in the cytosol. Pyridoxal-5-phosphate synthase, encoded by WP_050060335.1 and WP_050060338.1.
- N2-Acetyl-L-ornithine + L-Glutamate <=> N-Acetyl-L-glutamate + Ornithine in the cytosol. Ornithine transacetylase (EC 2.3.1.35), encoded by WP_082125642.1.

Subsystem: Amino Acid Metabolism